# Neuroactive ligand signaling - Alternaria dauci
KEGG pathway adac04082
Organism: Alternaria dauci (Eukaryotes > Fungi > Ascomycetes > Dothideomycetes)
Derived from the reference map by orthology, which does not show that the pathway is active here.
Class: Environmental Information Processing > Signaling molecules and interaction

Interactions and regulation (reference wiring, genes placed by orthology)
* Key: -> activation, -| inhibition, => induced expression, =| repressed expression, --- binding, -+- dissociation, ..> indirect effect, -/- lost interaction, ... state change.
* 4-Aminobutanoate is linked to ACET3X_006444 (relation type not given)
* 4-Aminobutanoate is linked to ACET3X_008601 (relation type not given)
* Glycine is linked to ACET3X_008601 (relation type not given)

Genes
* ACET3X_001513 (96081835): acetylcholinesterase [K01049; EC 3.1.1.7]
* ACET3X_003706 (96084028): acetylcholinesterase [K01049; EC 3.1.1.7]
* ACET3X_004918 (96085240): acetylcholinesterase [K01049; EC 3.1.1.7]
* ACET3X_009671 (96089993): classical protein kinase C alpha type [K02677; EC 2.7.11.13]
* ACET3X_003648 (96083970): protein kinase A [K04345; EC 2.7.11.11]
* ACET3X_005331 (96085653): protein kinase A [K04345; EC 2.7.11.11]
* ACET3X_004635 (96084957): guanine nucleotide-binding protein G(I)/G(S)/G(T) subunit beta-1 [K04536]
* ACET3X_002076 (96082398): guanine nucleotide-binding protein G(i) subunit alpha [K04630]
* ACET3X_004337 (96084659): guanine nucleotide-binding protein G(i) subunit alpha [K04630]
* ACET3X_005770 (96086092): guanine nucleotide-binding protein G(i) subunit alpha [K04630]
* ACET3X_006444 (96086766): solute carrier family 6 (neurotransmitter transporter, GABA) member 1 [K05034]
* ACET3X_008601 (96088923): solute carrier family 32 (vesicular inhibitory amino acid transporter) [K15015]
